Phospholipid metabolism in Marininema mesophilum

Class: Lipid metabolism. Proteins placed by automatic annotation (unreviewed entries).

Member: acyl phosphate:glycerol-3-phosphate acyltransferase (EC 2.3.1.275). Genes: plsY (SAMN05444487_104188, A0A1H2UQV4)
  an acyl phosphate + sn-glycerol 3-phosphate = a 1-acyl-sn-glycero-3-phosphate + phosphate [RHEA:34075]
Member: phosphate acyltransferase (EC 2.3.1.274). Genes: plsX (SAMN05444487_10177, A0A1H2Q2D2)
  a fatty acyl-[ACP] + phosphate = an acyl phosphate + holo-[ACP] [RHEA:42292]
